EMBL GEMs Streptomyces specialis type strain GW41 1564: Nitrogen metabolism
Organism: Streptomyces specialis type strain GW41 1564
8 reactions and 4 genes.
The model file names no subsystems; reactions are grouped by the subsystem or pathway that their identifiers have in BiGG, VMH, KEGG or MetaCyc, so a group may be only a fragment of its pathway.

- Agmatine + H2O => H+ + Ammonium + N-Carbamoylputrescine in the cytosol. Agmatine deaminase (EC 3.5.3.12), no gene assigned.
- 2 H+ + 2 H2O + N-Carbamoylputrescine => Bicarbonate + Ammonium + Putrescine in the cytosol. N-carbamoylputrescine amidohydrolase, encoded by WP_059011218.1.
- Allantoin + H2O => Allantoate + H+ in the cytosol. Allantoinase (EC 3.5.2.5), encoded by WP_059011266.1.
- CO2 + 5,10-Methylenetetrahydrofolate + Nicotinamide adenine dinucleotide - reduced + Ammonium => Glycine + Nicotinamide adenine dinucleotide + 5,6,7,8-Tetrahydrofolate in the cytosol. GLYCL 2 (EC 2.1.2.10), encoded by WP_059011847.1.
- CO2 + H2O <=> Carbonic acid in the cytosol. Carboxylic acid dissociation, encoded by WP_059010563.1.
- Ubiquinol-8 [cytosol] + Nitrate [periplasm] => Ubiquinone-8 [cytosol] + H2O [periplasm] + Nitrite [periplasm]. Nitrate reductase (Ubiquinol-8), no gene assigned.
- 3 Ubiquinol-8 [cytosol] + 2 H+ [periplasm] + Nitrite [periplasm] => 3 Ubiquinone-8 [cytosol] + 2 H2O [periplasm] + Ammonium [periplasm]. Nitrite Reductase (Ubiquinole-8, periplasm), no gene assigned.
- 2 H+ + H2O + (-)-Ureidoglycolate => CO2 + Glyoxylate + 2 Ammonium in the cytosol. Ureidoglycolate hydrolase (EC 3.5.3.19), no gene assigned.

Genes: WP_059011266.1, WP_059011218.1, WP_059011847.1, WP_059010563.1